Molybdopterin biosynthesis in Aureimonas ureilytica

Class: Cofactor biosynthesis. Proteins placed by automatic annotation (unreviewed entries).

Member: molybdopterin synthase (EC 2.8.1.12). Genes: NS365_08155 (A0A175RQL4)
  2 [molybdopterin-synthase sulfur-carrier protein]-C-terminal-Gly-aminoethanethioate + cyclic pyranopterin phosphate + H2O = molybdopterin + 2 [molybdopterin-synthase sulfur-carrier protein]-C-terminal Gly-Gly + 2 H(+) [RHEA:26333]
Member: molybdopterin molybdotransferase (EC 2.10.1.1). Genes: NS365_00805 (A0A147DBG4)
  adenylyl-molybdopterin + molybdate = Mo-molybdopterin + AMP + H(+) [RHEA:35047]
Member: GTP 3',8-cyclase (EC 4.1.99.22). Genes: moaA (NS365_03990, A0A175RAT7)
  GTP + AH2 + S-adenosyl-L-methionine = (8S)-3',8-cyclo-7,8-dihydroguanosine 5'-triphosphate + 5'-deoxyadenosine + L-methionine + A + H(+) [RHEA:49576]
Member: cyclic pyranopterin monophosphate synthase (EC 4.6.1.17). Genes: moaC (NS365_00800, A0A147DBH5)
  (8S)-3',8-cyclo-7,8-dihydroguanosine 5'-triphosphate = cyclic pyranopterin phosphate + diphosphate [RHEA:49580]
Other members. Genes: NS365_14030 (A0A175RP88)
